A KEGG organism pathway
Organism: Caldichromatium japonicum (Prokaryotes > Bacteria > other Gammaproteobacteria > Caldichromatium)
Projected from a reference pathway through KEGG orthologs, so not all of it need apply to this organism.

[Reaction sequence 1 (genes listed for only part of it)]
1. Chorismate <=> Isochorismate (R01717, EC 5.4.4.2). Catalysed by menaquinone-specific isochorismate synthase: GWK36_06550.
2. Isochorismate => 2-Succinyl-5-enolpyruvyl-6-hydroxy-3-cyclohexene-1-carboxylate. Isochorismate + 2-Oxoglutarate <=> 2-Succinyl-5-enolpyruvyl-6-hydroxy-3-cyclohexene-1-carboxylate + CO2 (R08165, EC 2.2.1.9). Catalysed by 2-succinyl-5-enolpyruvyl-6-hydroxy-3-cyclohexene-1-carboxylate synthase: menD (GWK36_06545).
3. 2-Succinyl-5-enolpyruvyl-6-hydroxy-3-cyclohexene-1-carboxylate => (1R,6R)-6-Hydroxy-2-succinylcyclohexa-2,4-diene-1-carboxylate. Reaction R08166. No gene is listed for this step.
4. (1R,6R)-6-Hydroxy-2-succinylcyclohexa-2,4-diene-1-carboxylate => 2-Succinylbenzoate. 2-Succinylbenzoate + H2O <=> (1R,6R)-6-Hydroxy-2-succinylcyclohexa-2,4-diene-1-carboxylate (R04031, EC 4.2.1.113). Catalysed by o-succinylbenzoate synthase: menC (GWK36_06525).
5. 2-Succinylbenzoate => 2-Succinylbenzoyl-CoA. ATP + 2-Succinylbenzoate + CoA <=> AMP + Diphosphate + 2-Succinylbenzoyl-CoA (R04030, EC 6.2.1.26). Catalysed by o-succinylbenzoate---CoA ligase: GWK36_11595.
6. 2-Succinylbenzoyl-CoA <=> 1,4-Dihydroxy-2-naphthoyl-CoA. 2-Succinylbenzoyl-CoA <=> 1,4-Dihydroxy-2-naphthoyl-CoA + H2O (R07263, EC 4.1.3.36). Catalysed by naphthoate synthase: menB (GWK36_06535).
7. 1,4-Dihydroxy-2-naphthoyl-CoA => 1,4-Dihydroxy-2-naphthoate. 1,4-Dihydroxy-2-naphthoyl-CoA + H2O <=> 1,4-Dihydroxy-2-naphthoate + CoA (R07262, EC 3.1.2.28). Catalysed by 1,4-dihydroxy-2-naphthoyl-CoA hydrolase: GWK36_07355.
8. 1,4-Dihydroxy-2-naphthoate + all-trans-Polyprenyl diphosphate => Demethylmenaquinol. all-trans-Polyprenyl diphosphate + 1,4-Dihydroxy-2-naphthoate <=> Demethylmenaquinol + Diphosphate + CO2 (R10757, EC 2.5.1.74). Catalysed by 1,4-dihydroxy-2-naphthoate polyprenyltransferase: menA (GWK36_06530).
9. Demethylmenaquinol => Menaquinol. Demethylmenaquinol + S-Adenosyl-L-methionine <=> Menaquinol + S-Adenosyl-L-homocysteine (R09736, EC 2.1.1.163). Catalysed by demethylmenaquinone methyltransferase / 2-methoxy-6-polyprenyl-1,4-benzoquinol methylase: ubiE (GWK36_00405).

[Reaction sequence 2 (genes listed for only part of it)]
1. Chorismate <=> 4-Hydroxybenzoate. Reaction R01302. No gene is listed for this step.
2. 4-Hydroxybenzoate + all-trans-Polyprenyl diphosphate => 4-Hydroxy-3-polyprenylbenzoate. all-trans-Polyprenyl diphosphate + 4-Hydroxybenzoate <=> 4-Hydroxy-3-polyprenylbenzoate + Diphosphate (R05000, EC 2.5.1.39). Catalysed by 4-hydroxybenzoate polyprenyltransferase: GWK36_12440.
3. 4-Hydroxy-3-polyprenylbenzoate => 2-Polyprenylphenol. 2-Polyprenylphenol + CO2 <=> 4-Hydroxy-3-polyprenylbenzoate (R04985, EC 4.1.1.98). Catalysed by 4-hydroxy-3-polyprenylbenzoate decarboxylase: ubiD (GWK36_02140); flavin prenyltransferase: GWK36_10950.
4. 2-Polyprenylphenol => 2-Polyprenyl-6-hydroxyphenol. 2-Polyprenylphenol + NADPH + H+ + Oxygen <=> 2-Polyprenyl-6-hydroxyphenol + NADP+ + H2O (R08768, EC 1.14.13.240). Catalysed by 2-polyprenylphenol 6-hydroxylase: GWK36_01440.
5. 2-Polyprenyl-6-hydroxyphenol => 2-Polyprenyl-6-methoxyphenol. 2-Polyprenyl-6-hydroxyphenol + S-Adenosyl-L-methionine <=> 2-Polyprenyl-6-methoxyphenol + S-Adenosyl-L-homocysteine (R08769, EC 2.1.1.222). Catalysed by 2-polyprenyl-6-hydroxyphenyl methylase / 3-demethylubiquinone-9 3-methyltransferase: ubiG (GWK36_05095), ubiG (GWK36_08460).
6. 2-Polyprenyl-6-methoxyphenol => 2-Methoxy-6-all-trans-polyprenyl-1,4-benzoquinol. 2-Polyprenyl-6-methoxyphenol + Oxygen <=> 2-Methoxy-6-all-trans-polyprenyl-1,4-benzoquinol + H2O (R12658, EC 1.14.13.-). Catalysed by 2-octaprenyl-6-methoxyphenol hydroxylase: ubiH (GWK36_01445).
7. 2-Methoxy-6-all-trans-polyprenyl-1,4-benzoquinol => 5-Methoxy-2-methyl-3-(all-trans-polyprenyl)benzene-1,4-diol. S-Adenosyl-L-methionine + 2-Methoxy-6-all-trans-polyprenyl-1,4-benzoquinol <=> S-Adenosyl-L-homocysteine + 5-Methoxy-2-methyl-3-(all-trans-polyprenyl)benzene-1,4-diol (R09737, EC 2.1.1.201). Catalysed by demethylmenaquinone methyltransferase / 2-methoxy-6-polyprenyl-1,4-benzoquinol methylase: ubiE.
8. 5-Methoxy-2-methyl-3-(all-trans-polyprenyl)benzene-1,4-diol => 3-Demethylubiquinol. 5-Methoxy-2-methyl-3-(all-trans-polyprenyl)benzene-1,4-diol + Reduced acceptor + Oxygen <=> 3-Demethylubiquinol + Acceptor + H2O (R12067, EC 1.14.99.60). Catalysed by 3-demethoxyubiquinol 3-hydroxylase: coq7 (GWK36_13200).
9. 3-Demethylubiquinol => Ubiquinol. S-Adenosyl-L-methionine + 3-Demethylubiquinol <=> S-Adenosyl-L-homocysteine + Ubiquinol (R12657, EC 2.1.1.64). Catalysed by 2-polyprenyl-6-hydroxyphenyl methylase / 3-demethylubiquinone-9 3-methyltransferase: ubiG.

[Further reactions]
Phylloquinone => Phylloquinol. Phylloquinone + NADH + H+ <=> Phylloquinol + NAD+ (R03816, EC 1.6.5.2). Catalysed by NAD(P)H dehydrogenase (quinone): wrbA (GWK36_04705).
Links 2-Polyprenyl-3-methyl-6-methoxy-1,4-benzoquinone and 2-Polyprenyl-3-methyl-5-hydroxy-6-methoxy-1,4-benzoquinone. 2-Polyprenyl-3-methyl-6-methoxy-1,4-benzoquinone + Reduced acceptor + Oxygen <=> 2-Polyprenyl-3-methyl-5-hydroxy-6-methoxy-1,4-benzoquinone + Acceptor + H2O (R08775, EC 1.14.13.-). Catalysed by 3-demethoxyubiquinol 3-hydroxylase: coq7.
Menaquinone => Menaquinol. Menaquinone + H+ + NADH <=> Menaquinol + NAD+ (R02964, EC 1.6.5.2). Catalysed by NAD(P)H dehydrogenase (quinone): wrbA.
2-Polyprenyl-6-methoxyphenol + Oxygen <=> 2-Polyprenyl-6-methoxy-1,4-benzoquinone + H2O (R08773, EC 1.14.13.-). Catalysed by 2-octaprenyl-6-methoxyphenol hydroxylase: ubiH.
2-Polyprenyl-6-methoxy-1,4-benzoquinone + S-Adenosyl-L-methionine <=> 2-Polyprenyl-3-methyl-6-methoxy-1,4-benzoquinone + S-Adenosyl-L-homocysteine (R08774). Catalysed by demethylmenaquinone methyltransferase / 2-methoxy-6-polyprenyl-1,4-benzoquinol methylase: ubiE.

[Compounds on the reference map, across all species]
L-Tyrosine; 4-Hydroxybenzoate; p-Coumaroyl-CoA; Chorismate; Geranyl diphosphate; Geranylgeranyl diphosphate; Ubiquinol; trans-Cinnamate; Homogentisate; 4-Coumarate; Menaquinone; Isochorismate; 3-(4-Hydroxyphenyl)pyruvate; Phylloquinone; alpha-Tocopherol; gamma-Tocopherol; 2-Succinylbenzoate; 4-Hydroxybenzoyl-CoA; 2-Succinylbenzoyl-CoA; Phylloquinol; 1,4-Dihydroxy-2-naphthoate; (R)-3-(4-Hydroxyphenyl)lactate; 4-(beta-D-Glucosyloxy)benzoate; all-trans-Nonaprenyl diphosphate; Phytyl diphosphate; 2-Polyprenylphenol; (1R,6R)-6-Hydroxy-2-succinylcyclohexa-2,4-diene-1-carboxylate; Menaquinol; all-trans-Polyprenyl diphosphate; 4-Hydroxy-3-polyprenylbenzoate; Vitamin K1 epoxide; Spirodilactone; Geranylhydroquinone; 2-Phytyl-1,4-naphthoquinone; delta-Tocopherol; beta-Tocopherol; alpha-Tocotrienol; beta-Tocotrienol; gamma-Tocotrienol; delta-Tocotrienol; 1,4-Dihydroxy-2-naphthoyl-CoA; 2-Methyl-6-phytylquinol; 2,3-Dimethyl-5-phytylquinol; 2-Succinyl-5-enolpyruvyl-6-hydroxy-3-cyclohexene-1-carboxylate; Plastoquinol-9; Futalosine; Dehypoxanthine futalosine; Cyclic dehypoxanthine futalosine; 1,4-Dihydroxy-6-naphthoate; Shikonin; 2-Polyprenyl-6-hydroxyphenol; 2-Polyprenyl-6-methoxyphenol; 3,4-Dihydroxy-5-polyprenylbenzoate; 3-Methoxy-4-hydroxy-5-polyprenylbenzoate; 2-Methyl-6-solanyl-1,4-benzoquinol; Geranyl-hydroxybenzoate; 3''-Hydroxy-geranylhydroquinone; Deoxyshikonin; Dihydroechinofuran; Dihydroshikonofuran; Demethylmenaquinol; 2-Methoxy-6-all-trans-polyprenyl-1,4-benzoquinol; 5-Methoxy-2-methyl-3-(all-trans-polyprenyl)benzene-1,4-diol; 2,3-Epoxymenaquinone; 6-Geranylgeranyl-2-methylbenzene-1,4-diol; 6-Geranylgeranyl-2,3-dimethylbenzene-1,4-diol; 3-[(1-Carboxyvinyl)oxy]benzoate; 6-Amino-6-deoxyfutalosine; Demethylphylloquinol; 3-Demethylubiquinol; 2-Carboxy-1,4-naphthoquinone

The pathway described above: Ubiquinone and other terpenoid-quinone biosynthesis - Caldichromatium japonicum
KEGG pathway cjap00130
Class: Metabolism > Metabolism of cofactors and vitamins

Ubiquinone (UQ), also called coenzyme Q, and plastoquinone (PQ) are electron carriers in oxidative phosphorylation and photosynthesis, respectively. The quinoid nucleus of ubiquinone is derived from the shikimate pathway; 4-hydroxybenzoate is directly formed from chorismate in bacteria, while it can be formed from either chorismate or tyrosine in yeast. The following biosynthesis of terpenoid moiety involves reactions of prenylation, decarboxylation, and three hydroxylations alternating with three methylations. The order of these reactions are somewhat different between bacteria and yeast. Phylloquinone (vitamin K1), menaquinone (vitamin K2), and tocopherol (vitamin E) are fat-soluble vitamins. Phylloquinone is a compound present in all photosynthetic plants serving as a cofactor for photosystem I-mediated electron transport. Menaquinone is an obligatory component of the electron-transfer pathway in bacteria.

[Related pathways]
Oxidative phosphorylation; Phenylalanine, tyrosine and tryptophan biosynthesis; Terpenoid backbone biosynthesis
